Organism: Lentithecium fluviatile CBS 122367. Proteins placed by automatic annotation (unreviewed entries).

Member: molybdopterin-synthase adenylyltransferase (EC 2.7.7.80); molybdopterin synthase sulfurtransferase (EC 2.8.1.11). Genes: uba4 (K458DRAFT_395805, A0A6G1IHG4)
  [molybdopterin-synthase sulfur-carrier protein]-C-terminal Gly-Gly + ATP + H(+) = [molybdopterin-synthase sulfur-carrier protein]-C-terminal Gly-Gly-AMP + diphosphate [RHEA:43616]
  [molybdopterin-synthase sulfur-carrier protein]-C-terminal Gly-Gly-AMP + S-sulfanyl-L-cysteinyl-[cysteine desulfurase] + AH2 = [molybdopterin-synthase sulfur-carrier protein]-C-terminal-Gly-aminoethanethioate + L-cysteinyl-[cysteine desulfurase] + A + AMP + 2 H(+) [RHEA:48612]
Member: tRNA carboxymethyluridine synthase (EC 2.3.1.311). Genes: K458DRAFT_393685 (A0A6G1IN32)
  uridine(34) in tRNA + acetyl-CoA + S-adenosyl-L-methionine + H2O = 5-(carboxymethyl)uridine(34) in tRNA + 5'-deoxyadenosine + L-methionine + CoA + 2 H(+) [RHEA:61020]
Other members. Genes: K458DRAFT_320211 (A0A6G1IGZ6), URM1 (K458DRAFT_363165, A0A6G1J8H0), K458DRAFT_334848 (A0A6G1J9F4), K458DRAFT_475984 (A0A6G1JCJ5), K458DRAFT_414242 (A0A6G1JDD8), NCS2 (K458DRAFT_440028, A0A6G1JDT0), NCS6 (K458DRAFT_356528, A0A6G1JIP0), K458DRAFT_437973 (A0A6G1JN02)

Pathway: 5-methoxycarbonylmethyl-2-thiouridine-tRNA biosynthesis (trna modification) in Lentithecium fluviatile CBS 122367.
